Pathway: Chlorocyclohexane and chlorobenzene degradation - Neobacillus drentensis
KEGG pathway ndt00361
Organism: Neobacillus drentensis (Prokaryotes > Bacteria > Bacilli > Neobacillus)
The steps and any description are KEGG's general ones. This genome's genes are matched to them by orthology.
Class: Metabolism > Xenobiotics biodegradation and metabolism

Reactions:
* 2,5-Dichloro-carboxymethylenebut-2-en-4-olide => 2,5-Dichloro-4-oxohex-2-enedioate. 2,5-Dichloro-carboxymethylenebut-2-en-4-olide + H2O <=> 2,5-Dichloro-4-oxohex-2-enedioate (R06835, EC 3.1.1.45). Catalysed by carboxymethylenebutenolidase: L1999_15970.
* Chloroacetic acid => Glycolate. Chloroacetic acid + H2O <=> Glycolate + Hydrochloric acid (R05287, EC 3.8.1.2). Catalysed by 2-haloacid dehalogenase: L1999_18430.
* cis-2-Chloro-4-carboxymethylenebut-2-en-1,4-olide => 2-Chloromaleylacetate. cis-2-Chloro-4-carboxymethylenebut-2-en-1,4-olide + H2O <=> 2-Chloromaleylacetate (R05511, EC 3.1.1.45). Catalysed by carboxymethylenebutenolidase: L1999_15970.
* trans-4-Carboxymethylenebut-2-en-4-olide => 2-Maleylacetate. trans-4-Carboxymethylenebut-2-en-4-olide + H2O <=> 2-Maleylacetate (R06838, EC 3.1.1.45). Catalysed by carboxymethylenebutenolidase: L1999_15970.
* 3-Chlorocatechol => 3-Chloro-2-hydroxymuconic semialdehyde. 3-Chlorocatechol + Oxygen <=> 3-Chloro-2-hydroxymuconic semialdehyde (R07827, EC 1.13.11.39). Catalysed by biphenyl-2,3-diol 1,2-dioxygenase: L1999_17535, L1999_09010, L1999_08985.
* cis-4-Carboxymethylenebut-2-en-4-olide => 2-Maleylacetate. cis-4-Carboxymethylenebut-2-en-4-olide + H2O <=> 2-Maleylacetate (R03893, EC 3.1.1.45). Catalysed by carboxymethylenebutenolidase: L1999_15970.
* Protoanemonin => cis-Acetylacrylate. Protoanemonin + H2O <=> cis-Acetylacrylate (R05510, EC 3.1.1.45). Catalysed by carboxymethylenebutenolidase: L1999_15970.
* 4-Chlorocatechol => 5-Chloro-2-hydroxymuconic semialdehyde. 4-Chlorocatechol + Oxygen <=> 5-Chloro-2-hydroxymuconic semialdehyde (R05406, EC 1.13.11.2). Catalysed by catechol 2,3-dioxygenase: L1999_05695; catechol 2,3-dioxygenase: L1999_02780.
* 2,3,5-Trichlorodienelactone => 2,3,5-Trichloromaleylacetate. 2,3,5-Trichlorodienelactone + H2O <=> 2,3,5-Trichloromaleylacetate (R09136, EC 3.1.1.45). Catalysed by carboxymethylenebutenolidase: L1999_15970.
